GMP biosynthesis in Haloplanus vescus

Class: Purine metabolism. Proteins placed by automatic annotation (unreviewed entries).

Sub-pathway: GMP from XMP (L-Gln route)
Step 1 of 1: GMP synthase (glutamine-hydrolyzing) (EC 6.3.5.2). Genes: guaAA (SAMN04488065_1306, A0A1H3X213), guaAB (SAMN04488065_2834, A0A1H4AK59)
  XMP + L-glutamine + ATP + H2O = GMP + L-glutamate + AMP + diphosphate + 2 H(+) [RHEA:11680]
